5-phospho-alpha-D-ribose 1-diphosphate biosynthesis in marine gamma proteobacterium HTCC2143

Class: Metabolic intermediate biosynthesis. Proteins placed by automatic annotation (unreviewed entries).

Sub-pathway: 5-phospho-alpha-D-ribose 1-diphosphate from D-ribose 5-phosphate (route I)
Step 1 of 1: ribose-phosphate diphosphokinase (EC 2.7.6.1). Genes: prs (GP2143_00822, A0YF42)
  D-ribose 5-phosphate + ATP = 5-phospho-alpha-D-ribose 1-diphosphate + AMP + H(+) [RHEA:15609]
